Gut microbiome atlas model msp_0425, a genome-scale metabolic model of unclassified Clostridiales 6 (metagenomic species pangenome msp_0425): subsystems with one or two reactions
The model file names no subsystems; reactions are grouped by the subsystem or pathway that their identifiers have in BiGG, VMH, KEGG or MetaCyc, so a group may be only a fragment of its pathway.

(aminomethyl)phosphonate degradation
- H2O + PPi => 2 Phosphate + 2 H+ in the cytosol. Pyrophosphate phosphohydrolase (EC 3.6.1.1), no gene assigned.

pyruvate fermentation to acetate and lactate I
- NAD + CoA + Pyruvate => NADH + CO2 + Acetyl-CoA in the cytosol. pyruvate:NAD+ 2-oxidoreductase (CoA-acetylating) (EC 1.2.4.1, 1.8.1.4, 2.3.1.12, 1.2.1.51), no gene assigned.

superoxide radicals degradation
- 2 O2- => O2 + H2O2 in the cytosol. Superoxide:superoxide oxidoreductase (EC 1.15.1.1), no gene assigned.

S-methyl-5-thio-alpha-D-ribose 1-phosphate degradation II
- MTTL + O-Acetyl-L-homoserine => Acetate + L-Methionine + H+ in the cytosol. O-Acetyl-L-homoserine acetate-lyase (adding methanethiol) (EC 2.5.1.49, 4.2.99.10), no gene assigned.

beta-alanine biosynthesis II
- ATP + CoA + H+ + Propionate => PPi + AMP + Propionyl-CoA in the cytosol. Propanoate:CoA ligase (AMP-forming) (EC 6.2.1.17, 6.2.1.1), no gene assigned.

Biotin metabolism
- PPi + Biotinyl-5-AMP => ATP + H+ + BIOT in the cytosol. Biotin:CoA ligase (AMP-forming) (EC 6.2.1.11, 6.3.4.9, 6.3.4.10, 6.3.4.11, 6.3.4.15), no gene assigned.
- Biotinyl-5-AMP + Apo-[carboxylase] => AMP + Holo-[carboxylase] in the cytosol. Biotinyl-5'-AMP:apo-[carboxylase] ligase (AMP-forming) (EC 6.3.4.9, 6.3.4.10, 6.3.4.11, 6.3.4.15), no gene assigned.

Toluene degradation
- H2O + NAD + p-Hydroxybenzaldehyde => NADH + 2 H+ + 4-Hydroxybenzoate in the cytosol. 4-hydroxybenzaldehyde:NAD+ oxidoreductase (EC 1.2.1.28, 1.2.1.64, 1.2.1.67), no gene assigned.

Biosynthesis of siderophore group nonribosomal peptides
- NAD + 2,3-Dihydroxy-2,3-dihydrobenzoate => NADH + H+ + 2,3-Dihydroxybenzoate in the cytosol. 2,3-dihydro-2,3-dihydroxybenzoate:NAD+ oxidoreductase (EC 1.3.1.28), no gene assigned.

succinoglycan biosynthesis
- UDP-galactose + Undecaprenylphosphate <=> UMP + alpha-D-Galactosyl-diphosphoundecaprenol in the cytosol. UDP galactose:undecaprenyl-phosphate galactose phosphotransferase (EC 2.7.8.6), no gene assigned.

L-idonate degradation
- NADH + H+ + 5-Dehydrogluconate => NAD + GLCN in the cytosol. D-Gluconate:NAD+ 5-oxidoreductase (EC 1.1.1.69), no gene assigned.
- NADPH + H+ + 5-Dehydrogluconate => NADP + GLCN in the cytosol. D-Gluconate:NADP+ 5-oxidoreductase (EC 1.1.1.69), no gene assigned.

L-lysine biosynthesis I
- Pyruvate + L-Aspartate4-semialdehyde => 2 H2O + H+ + Dihydrodipicolinate in the cytosol. L-Aspartate-4-semialdehyde hydro-lyase (adding pyruvate and (EC 4.2.1.52), no gene assigned.

C5-Branched dibasic acid metabolism
- Succinyl-CoA + Itaconate <=> Succinate + Itaconyl-CoA in the cytosol. Succinyl-CoA:citramalate CoA-transferase (EC 2.8.3.7), no gene assigned.

glycocholate metabolism (bacteria)
- NADH + H+ + 3alpha,12alpha-Dihydroxy-7-oxo-5beta-cholanate => NAD + Cholate in the cytosol. 3alpha,7alpha,12alpha-Trihydroxy-5beta-cholanate:NAD+ (EC 1.1.1.159), no gene assigned.

Ascorbate and aldarate metabolism
- 2 H2O + NAD + Glucurone => NADH + 3 H+ + D-Glucarate in the cytosol. D-Glucuronolactone:NAD+ oxidoreductase (EC 1.2.1.3), no gene assigned.
- H2O + L-Galactose 1-phosphate => Phosphate + H+ + L-Galactose in the cytosol. rxn07489 (EC 3.1.3.-), no gene assigned.

Lysine degradation
- H2O + NAD + 4-Trimethylammoniobutanal => NADH + 2 H+ + gamma-butyrobetaine in the cytosol. 4-Trimethylammoniobutanal:NAD+ 1-oxidoreductase (EC 1.2.1.3, 1.2.1.47), no gene assigned.
- Glycine + 4-Trimethylammoniobutanal <=> 3-Hydroxy-N6,N6,N6-trimethyl-L-lysine in the cytosol. 5,10-Methylenetetrahydrofolate:glycine hydroxymethyltransferase (EC 2.1.2.1, 4.1.2.-), no gene assigned.

superpathway of seleno-compound metabolism
- O-Acetyl-L-serine + Selenide <=> Acetate + H+ + Selenocysteine in the cytosol. O3-Acetyl-L-serine acetate-lyase (adding hydrogen sulfide) (EC 2.5.1.47), no gene assigned.

Caprolactam degradation
- H2O + 2-Oxepanone => H+ + 6-Hydroxyhexanoate in the cytosol. epsilon-Caprolactone lactonohydrolase (EC 3.1.1.17), no gene assigned.
- NADPH + H+ + 6-Oxohexanoate => NADP + 6-Hydroxyhexanoate in the cytosol. 6-Hydroxyhexanoate:NADP+ oxidoreductase (EC 1.1.1.2), no gene assigned.

Phosphonate and phosphinate metabolism
- Pyruvate + Ciliatine <=> L-Alanine + Phosphonoacetaldehyde in the cytosol. (2-Aminoethyl)phosphonate:pyruvate aminotransferase (EC 2.6.1.37), no gene assigned.
- Acetyl-CoA + Demethylphosphinothricin <=> CoA + N-Adpt in the cytosol. acetyl-CoA:demethylphosphinothricin N-acetyltransferase (EC 2.3.1.-, 2.3.1.183), no gene assigned.

D-Arginine and D-ornithine metabolism
- H2O + NADP + 2,4-Diaminopentanoate <=> NADPH + NH3 + H+ + 2-Amino-4-oxopentanoate in the cytosol. D-threo-2,4-diaminopentanoate:NADP+ oxidoreductase(phosphorylating) (EC 1.2.1.12, 1.4.1.12), no gene assigned.

Folate biosynthesis
- 3 H2O + 7,8-Dihydroneopterin 3'-triphosphate => 3 Phosphate + 3 H+ + Dihydroneopterin in the cytosol. 2-Amino-4-hydroxy-6-(erythro-1,2,3-trihydroxypropyl) (EC 3.1.3.1), no gene assigned.

Phenylpropanoid biosynthesis
- H2O + beta-D-Glucosyl-2-coumarinate => D-Glucose + 2-Coumarinate in the cytosol. beta-D-Glucosyl-2-coumarinate glucohydrolase (EC 3.2.1.21), no gene assigned.

Chlorocyclohexane and chlorobenzene degradation
- H2O + Chloroacetic acid <=> H+ + Cl- + Glycolate in the cytosol. Chloroacetic acid halidohydrolase (EC 3.8.1.2, 3.8.1.3), no gene assigned.

poly(ribitol phosphate) wall teichoic acid biosynthesis I (B. subtilis)
- UDP-N-acetyl-D-mannosamine + Undecaprenyl diphospho N-acetyl-glucosamine <=> UDP + N-Acetyl-beta-D-mannosaminyl-1,4-N-acetyl-D- glucosaminyldiphosphoundecaprenol in the cytosol. UDP-N-acetyl-D-mannosamine:N-acetyl-beta-D- (EC 2.4.1.187), no gene assigned.

acetyl-CoA fermentation to butanoate II
- NADPH + H+ + Acetoacetyl-CoA => NADP + 3-Hydroxybutanoyl-CoA in the cytosol. (S)-3-Hydroxybutanoyl-CoA:NADP+ oxidoreductase (EC 1.1.1.157), no gene assigned.

Aminobenzoate degradation
- H2O + Benzamide => NH3 + Benzoate in the cytosol. Acylamide aminohydrolase (EC 3.5.1.4), no gene assigned.
- 2 H2O + Cyanobenzene <=> NH3 + Benzoate in the cytosol. Nitrile aminohydrolase (EC 3.5.5.1), no gene assigned.

unsaturated, even numbered fatty acid beta-oxidation
- H2O + Crotonyl-CoA <=> 3-Hydroxybutanoyl-CoA in the cytosol. rxn03874 (EC 4.2.1.17), no gene assigned.

Isoflavonoid biosynthesis
- NADPH + H+ + 2'-Hydroformononetin <=> NADP + Vestitone in the cytosol. vestitone:NADP+ oxidoreductase (EC 1.3.1.45), no gene assigned.

Biosynthesis of ansamycins
- ribose-5-phosphate + Aminofructose 6-phosphate => Sedoheptulose7-phosphate + Iminoerythrose 4-phosphate in the cytosol. sedoheptulose-7-phosphate:D-glyceraldehyde-3-phosphate (EC 2.2.1.1), no gene assigned.

Naphthalene degradation
- NADH + H+ + 1-Naphthaldehyde => NAD + 1-Naphthalenemethanol in the cytosol. alcohol:NAD+ oxidoreductase (EC 1.1.1.1), no gene assigned.
- NADH + H+ + 2-Naphthaldehyde => NAD + (2-Naphthyl)methanol in the cytosol. alcohol:NAD+ oxidoreductase (EC 1.1.1.1), no gene assigned.

Metabolism of xenobiotics by cytochrome P450
- NADH + H+ + Chloral hydrate => H2O + NAD + Trichloroethanol in the cytosol. Trichloroethanol:NAD+ oxidoreductase (EC 1.1.1.1), no gene assigned.

glycine betaine biosynthesis IV (from glycine)
- S-Adenosyl-L-methionine + Sarcosine => S-Adenosyl-homocysteine + H+ + Dimethylglycine in the cytosol. S-adenosyl-L-methionine:sarcosine N-methyltransferase (EC 2.1.1.156, 2.1.1.157), no gene assigned.
- S-Adenosyl-homocysteine + H+ + BET => S-Adenosyl-L-methionine + Dimethylglycine in the cytosol. S-adenosyl-L-methionine:N,N-dimethylglycine N-methyltransferase (EC 2.1.1.157), no gene assigned.

superpathway of L-arginine and L-ornithine degradation
- 4-Aminobutanal => H2O + 1-Pyrroline in the cytosol. rxn05118 (EC 2.6.1.82), no gene assigned.

long-chain fatty acid activation
- ATP + CoA + H+ + Myristic acid => PPi + AMP + Myristoyl-CoA in the cytosol. fatty-acid--CoA ligase (tetradecanoate) (EC 6.2.1.3), no gene assigned.

N-Glycan biosynthesis
- GDP-mannose + Dolichyl phosphate <=> GDP + Dolichyl phosphate D-mannose in the cytosol. GDPmannose:dolichyl-phosphate O-beta-D-mannosyltransferase (EC 2.4.1.83), no gene assigned.

Ether lipid metabolism
- NADPH + H+ + O-Alkylglycerone phosphate => NADP + 1-Alkyl-sn-glycero-3-phosphate in the cytosol. rxn06663 (EC 1.1.1.101), no gene assigned.
- Acyl-CoA + 1-Alkyl-sn-glycero-3-phosphate => CoA + 2-Acyl-1-alkyl-sn-glycero-3-phosphate in the cytosol. Acetyl-CoA:1-alkyl-sn-glycero-3-phosphate 2-O-acetyltransferase (EC 2.3.1.51), no gene assigned.

Lipopolysaccharide biosynthesis
- UDP-N-acetylglucosamine + HMA => UDP-3-O-(beta-hydroxymyristoyl)-N-acetylglucosamine + ACP in the cytosol. (R)-3-Hydroxytetradecanoly-[acyl-carrier-protein]:UDP-N-acetyl- (EC 2.3.1.129), no gene assigned.

Glycosphingolipid biosynthesis - ganglio series
- H2O + GM2 => N-Acetyl-D-chondrosamine + GM3 in the cytosol. N-Acetyl-D-galactosaminyl-(N-acetylneuraminyl)-D-galactosyl-D- (EC 3.2.1.52), no gene assigned.

Penicillin and cephalosporin biosynthesis
- H2O + Penam => H+ + Penicilloic acid in the cytosol. Penicillin hydrolase (EC 3.5.2.6), no gene assigned.

UREA CYCLE
- 2 ATP + NH3 + H2CO3 => 2 ADP + Phosphate + H+ + Carbamoylphosphate in the cytosol. rxn07456 (EC 6.3.5.5), no gene assigned.

vancomycin resistance I
- H2O + Ala-Ala <=> 2 D-Alanine in the cytosol. D-Ala-D-Ala dipeptidase (EC 3.4.13.22, 3.4.17.14), no gene assigned.

Biosynthesis of unsaturated fatty acids
- NADPH + H+ + 3-Oxostearoyl-CoA => NADP + 3-Hydroxystearoyl-CoA in the cytosol. rxn07573 (EC 1.1.1.-), no gene assigned.

Lipoic acid metabolism
- ATP + H+ + Lipoate <=> PPi + Lipoyl-AMP in the cytosol. ATP:lipoate adenylyltransferase (EC 2.7.7.63), no gene assigned.
- Lipoyl-AMP + Apoprotein => AMP + H+ + Protein N6-(lipoyl)lysine in the cytosol. rxn07585 (EC 2.7.7.63), no gene assigned.

Geraniol degradation
- H2O + (2E)-5-Methylhexa-2,4-dienoyl-CoA => 3-Hydroxy-5-methylhex-4-enoyl-CoA in the cytosol. 3-hydroxy-5-methylhex-4-enoyl-CoA hydro-lyase (EC 4.2.1.17), no gene assigned.

enterobacterial common antigen biosynthesis
- UDP-N-acetylglucosamine + Undecaprenylphosphate <=> UMP + Undecaprenyl diphospho N-acetyl-glucosamine in the cytosol. UDP-N-acetylglucosamine:undecaprenylphosphate N-acetylglucosamine -1-phosphate transferase (EC 2.7.8.33), no gene assigned.

superpathway of cytosolic glycolysis (plants), pyruvate dehydrogenase and TCA cycle
- NAD + CoA + 2-Oxoglutarate => NADH + CO2 + Succinyl-CoA in the cytosol. 2-Oxogluterate dehydrogenase (EC 1.2.4.2, 1.8.1.4, 2.3.1.61), no gene assigned.

superpathway of fatty acid biosynthesis II (plant)
- NADH + H+ + (2E)-Hexadecenoyl-[acp] => NAD + Palmitoyl-ACP in the cytosol. enoyl-[acyl-carrier-protein] reductase (NADH) (n-C16:0) (EC 1.3.1.9), no gene assigned.

superpathway of branched chain amino acid biosynthesis
- NADPH + H+ + 2-Aceto-2-hydroxybutanoate => NADP + 2,3-Dihydroxy-3-methylvalerate in the cytosol. ketol-acid reductoisomerase (2-Acetolactate) (EC 1.1.1.86), no gene assigned.

superpathway of phospholipid biosynthesis I (bacteria)
- Glycerol-3-phosphate + strcoa => CoA + 1-octadecanoyl-sn-glycerol 3-phosphate in the cytosol. stearoyl-glycerol-3-phosphate O-acyltransferase (EC 2.3.1.15), no gene assigned.

fructoselysine and psicoselysine degradation
- ATP + fructoselysine => ADP + Fructoselysine 6-phosphate in the cytosol. rxn11510 (EC 2.7.1.-), no gene assigned.

ketogluconate metabolism
- NADP + L-Sorbosonate <=> NADPH + H+ + 2,5-diketo-D-gluconate in the cytosol. 2-dehydro-L-idonate:NADP+ 5-oxidoreductase (EC 1.1.1.274), no gene assigned.

ATP biosynthesis
- ADP [cytosol] + Phosphate [cytosol] + 4 H+ [extracellularC] => H2O [cytosol] + ATP [cytosol] + 3 H+ [cytosol]. ATP synthase (four protons for one ATP) (periplasm) (EC 3.6.3.14, 7.1.2.2), no gene assigned.

L-leucine degradation I
- ADP + Phosphate + Isovaleryl-CoA => ATP + CoA + Isovaleric acid in the cytosol. 4-Methyl-2-oxopentanoate:NAD+ oxidoreductase (EC 1.2.1.25), no gene assigned.